Oxalate degradation in Paracoccus alcaliphilus

Class: Metabolic intermediate degradation. Proteins placed by automatic annotation (unreviewed entries).

Sub-pathway: CO(2) and formate from oxalate
Step 1 of 2: formyl-CoA transferase (EC 2.8.3.16). Genes: frc (SAMN04489859_100927, A0A1H8HDX3)
  formyl-CoA + oxalate = oxalyl-CoA + formate [RHEA:16545]
